Butanoate metabolism in Lachnobacterium bovis AE2004
Subsystem of AGORA2 Lachnobacterium bovis AE2004, a genome-scale metabolic model of Lachnobacterium bovis AE2004, version 2.01. It holds 6 reactions and 2 genes.
Reactions are grouped by the subsystem they have in other AGORA2 strains.

- crotonoyl-CoA(4-) + H+ + NADH => Butanoyl-CoA + NAD+ in the cytoplasm. acyl-CoA dehydrogenase (butanoyl-CoA), encoded by Lachnobacterium_bovis_AE2004__.RAST.CDS.1396.
- Acetate + Butanoyl-CoA => Acetyl-CoA + Butyrate in the cytoplasm. Butyryl-CoA:acetate CoA-transferase (EC 2.8.3.8), no gene assigned.
- crotonoyl-CoA(4-) + Oxidized ferredoxin + 2 H+ + 2 NADH <=> Butanoyl-CoA + Reduced ferredoxin + 2 NAD+ in the cytoplasm. Conversion of crotonoyl-CoA to butyryl-CoA by Bcd-Etf complex, no gene assigned.
- Reduced ferredoxin [cytoplasm] + NAD+ [cytoplasm] <=> Oxidized ferredoxin [cytoplasm] + H+ [extracellular] + NADH [cytoplasm]. Ferredoxin:NAD oxidoreductase, generating a proton motive force (EC 1.18.1.3), no gene assigned.
- Acetoacetyl-CoA + H+ + NADPH => (S)-3-hydroxybutanoyl-CoA(4-) + NADP+ in the cytoplasm. acetoacetyl-CoA reductase reversible, encoded by Lachnobacterium_bovis_AE2004__.RAST.CDS.1395.
- (S)-3-hydroxybutanoyl-CoA(4-) <=> (R)-3-hydroxybutanoyl-CoA(4-) in the cytoplasm. (S)-3-Hydroxybutanoyl-coa[c] 3-epimerase (EC 5.1.2.3), no gene assigned. MetaNetX MNXR6494.

Genes: Lachnobacterium_bovis_AE2004__.RAST.CDS.1396, Lachnobacterium_bovis_AE2004__.RAST.CDS.1395